Alanine, aspartate and glutamate metabolism - Amycolatopsis carbonis
KEGG pathway acab00250
Organism: Amycolatopsis carbonis (Prokaryotes > Bacteria > Actinomycetota > Amycolatopsis)
Derived from the reference map by orthology, which does not show that the pathway is active here.
Class: Metabolism > Amino acid metabolism

GABA (gamma-Aminobutyrate) shunt (module M00027, complete in this genome):
(1) L-Glutamate => 4-Aminobutanoate. L-Glutamate <=> 4-Aminobutanoate + CO2 (R00261, EC 4.1.1.15). Catalysed by glutamate decarboxylase: QRX50_10900.
(2) 4-Aminobutanoate <=> Succinate semialdehyde. 4-Aminobutanoate + 2-Oxoglutarate <=> Succinate semialdehyde + L-Glutamate (R01648, EC 2.6.1.19). Catalysed by 4-aminobutyrate aminotransferase: QRX50_07075, QRX50_15985; 4-aminobutyrate aminotransferase / (S)-3-amino-2-methylpropionate transaminase / 5-aminovalerate transaminase: gabT (QRX50_01590).
(3) Succinate semialdehyde => Succinate. Succinate semialdehyde + NAD+ + H2O <=> Succinate + NADH + H+ (R00713, EC 1.2.1.16). Catalysed by succinate-semialdehyde dehydrogenase / glutarate-semialdehyde dehydrogenase: QRX50_15990, QRX50_18240, QRX50_18380, QRX50_30395, QRX50_38465, QRX50_44715. Alternatively: Succinate semialdehyde + NADP+ + H2O <=> Succinate + NADPH + H+ (R00714, EC 1.2.1.16, 1.2.1.79). Catalysed by succinate-semialdehyde dehydrogenase / glutarate-semialdehyde dehydrogenase: QRX50_15990, QRX50_18240, QRX50_18380, QRX50_30395, QRX50_38465, QRX50_44715.

Further reactions:
* L-Glutamate <=> Ammonia + 2-Oxoglutarate. L-Glutamate + NAD+ + H2O <=> 2-Oxoglutarate + Ammonia + NADH + H+ (R00243, EC 1.4.1.2, 1.4.1.3). Catalysed by glutamate dehydrogenase (NAD(P)+): QRX50_19025, QRX50_32125; glutamate dehydrogenase: QRX50_21585.
* L-Glutamate <=> Ammonia + 2-Oxoglutarate. L-Glutamate + NADP+ + H2O <=> 2-Oxoglutarate + Ammonia + NADPH + H+ (R00248, EC 1.4.1.13, 1.4.1.3). Catalysed by glutamate dehydrogenase (NAD(P)+): QRX50_19025, QRX50_32125; glutamate synthase (NADPH) large chain: gltB (QRX50_20475), gltB (QRX50_45465); glutamate synthase (NADPH) small chain: QRX50_20470, QRX50_45460.
* L-Glutamine + 2-Oxoglutarate => L-Glutamate. 2 L-Glutamate + NADP+ <=> L-Glutamine + 2-Oxoglutarate + NADPH + H+ (R00114, EC 1.4.1.13). Catalysed by glutamate synthase (NADPH) large chain: gltB; glutamate synthase (NADPH) small chain: QRX50_20470, QRX50_45460.
* L-Glutamate => L-Glutamine. ATP + L-Glutamate + Ammonia <=> ADP + Orthophosphate + L-Glutamine (R00253, EC 6.3.1.2). Catalysed by glutamine synthetase: glnA (QRX50_01410), glnA (QRX50_01475), QRX50_18650, glnA (QRX50_37255), QRX50_43505, QRX50_44060, QRX50_45530, QRX50_47630.
* L-Glutamine => Ammonia + L-Glutamate. L-Glutamine + H2O <=> L-Glutamate + Ammonia (R00256, EC 3.5.1.2, 6.3.5.5). Catalysed by glutaminase: QRX50_26250; carbamoyl-phosphate synthase large subunit: carB (QRX50_43205); carbamoyl-phosphate synthase small subunit: carA (QRX50_43210); phosphoribosylformylglycinamidine synthase subunit PurQ / glutaminase: purQ (QRX50_09880).
* L-Glutamine => Carbamoyl phosphate. 2 ATP + L-Glutamine + HCO3- + H2O <=> 2 ADP + Orthophosphate + L-Glutamate + Carbamoyl phosphate (R00575, EC 6.3.5.5). Catalysed by carbamoyl-phosphate synthase large subunit: carB; carbamoyl-phosphate synthase small subunit: carA.
* L-Glutamine => D-Glucosamine 6-phosphate. L-Glutamine + D-Fructose 6-phosphate <=> L-Glutamate + D-Glucosamine 6-phosphate (R00768, EC 2.6.1.16). Catalysed by glutamine---fructose-6-phosphate transaminase (isomerizing): glmS (QRX50_03935), QRX50_12085.
* L-Glutamine => 5-Phosphoribosylamine. 5-Phosphoribosylamine + Diphosphate + L-Glutamate <=> L-Glutamine + 5-Phospho-alpha-D-ribose 1-diphosphate + H2O (R01072, EC 2.4.2.14). Catalysed by amidophosphoribosyltransferase: purF (QRX50_09960).
* (S)-1-Pyrroline-5-carboxylate <=> L-Glutamate. (S)-1-Pyrroline-5-carboxylate + NAD+ + 2 H2O <=> L-Glutamate + NADH + H+ (R00707, EC 1.2.1.88). Catalysed by 1-pyrroline-5-carboxylate dehydrogenase: pruA (QRX50_43650).
* (S)-1-Pyrroline-5-carboxylate <=> L-Glutamate. (S)-1-Pyrroline-5-carboxylate + NADP+ + 2 H2O <=> L-Glutamate + NADPH + H+ (R00708, EC 1.2.1.88). Catalysed by 1-pyrroline-5-carboxylate dehydrogenase: pruA.
* Pyruvate => L-Alanine. L-Alanine + NAD+ + H2O <=> Pyruvate + Ammonia + NADH + H+ (R00396, EC 1.4.1.1). Catalysed by alanine dehydrogenase: ald (QRX50_15770).
* L-Aspartate => Oxaloacetate. L-Aspartate + H2O + Oxygen <=> Oxaloacetate + Ammonia + Hydrogen peroxide (R00357, EC 1.4.3.16). Catalysed by L-aspartate oxidase: QRX50_45875.
* L-Asparagine => L-Aspartate. L-Asparagine + H2O <=> L-Aspartate + Ammonia (R00485, EC 3.5.1.1). Catalysed by L-asparaginase: QRX50_47895.
* L-Aspartate => Fumarate. L-Aspartate <=> Fumarate + Ammonia (R00490, EC 4.3.1.1). Catalysed by aspartate ammonia-lyase: QRX50_39760.
* L-Aspartate <=> L-Asparagine. ATP + L-Aspartate + L-Glutamine + H2O <=> AMP + Diphosphate + L-Asparagine + L-Glutamate (R00578, EC 6.3.5.4). Catalysed by asparagine synthase (glutamine-hydrolysing): asnB (QRX50_04655), asnB (QRX50_17780), asnB (QRX50_39010), asnB (QRX50_46025), asnB (QRX50_47240).
* L-Aspartate => N6-(1,2-Dicarboxyethyl)-AMP. GTP + IMP + L-Aspartate <=> GDP + Orthophosphate + N6-(1,2-Dicarboxyethyl)-AMP (R01135, EC 6.3.4.4). Catalysed by adenylosuccinate synthase: QRX50_09535.
* N6-(1,2-Dicarboxyethyl)-AMP => Fumarate. N6-(1,2-Dicarboxyethyl)-AMP <=> Fumarate + AMP (R01083, EC 4.3.2.2). Catalysed by adenylosuccinate lyase: purB (QRX50_09715).
* L-Aspartate => N-Carbamoyl-L-aspartate. Carbamoyl phosphate + L-Aspartate <=> Orthophosphate + N-Carbamoyl-L-aspartate (R01397, EC 2.1.3.2). Catalysed by aspartate carbamoyltransferase catalytic subunit: QRX50_43225.
* L-Aspartate => N-(L-Arginino)succinate. ATP + L-Citrulline + L-Aspartate <=> AMP + Diphosphate + N-(L-Arginino)succinate (R01954, EC 6.3.4.5). Catalysed by argininosuccinate synthase: argG (QRX50_14545), QRX50_27545.
* N-(L-Arginino)succinate => Fumarate. N-(L-Arginino)succinate <=> Fumarate + L-Arginine (R01086, EC 4.3.2.1). Catalysed by argininosuccinate lyase: argH (QRX50_27550).

Modules complete in this genome:
* GABA (gamma-Aminobutyrate) shunt (M00027)
